Organism: Canis lupus familiaris

Receptors in cell-cell communication lists:
1. LRP1: listed by ConnectomeDB2025; inferred from the human pair; PMID 9388254
2. SELE (E-selectin): listed by ConnectomeDB2025; inferred from the human pair; PMID 14568956
3. SELP: listed by ConnectomeDB2025; inferred from the human pair; PMID 14568956

Ligand: SERPING1